MapMan bin: RNA biosynthesis > RNA polymerase III-dependent transcription > TFIIIe transcription factor complex > component RPC34
Species: Setaria viridis
Database: MapMan bin assignment (PLAZA 5.0)
Identifier: 15.4.5.2
Parent bin: RNA biosynthesis > RNA polymerase III-dependent transcription > TFIIIe transcription factor complex

Genes assigned to this bin (2):
- Sevir.4G233500
- LOC117865270 (uncharacterized LOC117865270)
